# Toluene degradation - Phyllobacterium zundukense
KEGG pathway pht00623
Organism: Phyllobacterium zundukense (Prokaryotes > Bacteria > Alphaproteobacteria > Phyllobacterium)
Genes are placed on KEGG's reference pathway by orthology. The organism may not use every step.
Class: Metabolism > Xenobiotics biodegradation and metabolism

Reactions:
  4-Methylcatechol => 3-Methyl-cis,cis-hexadienedioate. 4-Methylcatechol + Oxygen <=> 3-Methyl-cis,cis-hexadienedioate (R05299, EC 1.13.11.1). Catalysed by catechol 1,2-dioxygenase: BLM14_21540.
  3-Methyl-cis,cis-hexadienedioate => 4-Methylmuconolactone. 4-Methylmuconolactone <=> 3-Methyl-cis,cis-hexadienedioate (R05300, EC 5.5.1.1). Catalysed by muconate cycloisomerase: BLM14_21550, BLM14_26905, BLM14_27465.
  3-Methyl-cis,cis-hexadienedioate <=> 3-Methylmuconolactone (R09229, EC 5.5.1.1). Catalysed by muconate cycloisomerase: BLM14_21550, BLM14_26905, BLM14_27465.
